Organism: Zea mays
Source: MapMan bin assignment (MapMan store resource 537)

Genes assigned to this bin (1):
- LOC100383599 (uncharacterized LOC100383599)

MapMan bin: Lipid metabolism > fatty acid metabolism > acetyl-CoA generation > plastidial pyruvate dehydrogenase complex > dihydrolipoamide dehydrogenase component E3
Identifier: 5.1.2.2.3
Parent bin: Lipid metabolism > fatty acid metabolism > acetyl-CoA generation > plastidial pyruvate dehydrogenase complex
